Pathway: Pinene, camphor and geraniol degradation - Pseudomonas zeae
KEGG pathway pze00907
Organism: Pseudomonas zeae (Prokaryotes > Bacteria > other Gammaproteobacteria > Pseudomonas)
Derived from the reference map by orthology, which does not show that the pathway is active here.
Class: Metabolism > Metabolism of terpenoids and polyketides

Reactions:
Geranoyl-CoA => 3-(4-Methylpent-3-en-1-yl)pent-2-enedioyl-CoA. ATP + Geranoyl-CoA + HCO3- <=> ADP + Orthophosphate + 3-(4-Methylpent-3-en-1-yl)pent-2-enedioyl-CoA (R03494, EC 6.4.1.5). Catalysed by geranyl-CoA carboxylase alpha subunit: HU754_020995; geranyl-CoA carboxylase beta subunit: atuC (HU754_020980).
3-(4-Methylpent-3-en-1-yl)pent-2-enedioyl-CoA => 3-Hydroxy-3-(4-methylpent-3-en-1-yl)glutaryl-CoA. 3-Hydroxy-3-(4-methylpent-3-en-1-yl)glutaryl-CoA <=> 3-(4-Methylpent-3-en-1-yl)pent-2-enedioyl-CoA + H2O (R03493, EC 4.2.1.57). Catalysed by isohexenylglutaconyl-CoA hydratase: HU754_020990.
3-Hydroxy-3-(4-methylpent-3-en-1-yl)glutaryl-CoA => 7-Methyl-3-oxo-6-octenoyl-CoA. 3-Hydroxy-3-(4-methylpent-3-en-1-yl)glutaryl-CoA <=> 7-Methyl-3-oxo-6-octenoyl-CoA + Acetate (R08090, EC 4.1.3.4). Catalysed by hydroxymethylglutaryl-CoA lyase: HU754_008060, HU754_011210.
7-Methyl-3-oxo-6-octenoyl-CoA => 5-Methylhex-4-enoyl-CoA. 7-Methyl-3-oxo-6-octenoyl-CoA + CoA <=> 5-Methylhex-4-enoyl-CoA + Acetyl-CoA (R08091, EC 2.3.1.16). Catalysed by acetyl-CoA acyltransferase: fadA (HU754_020635), HU754_021645.
(2E)-5-Methylhexa-2,4-dienoyl-CoA => 3-Hydroxy-5-methylhex-4-enoyl-CoA. (2E)-5-Methylhexa-2,4-dienoyl-CoA + H2O <=> 3-Hydroxy-5-methylhex-4-enoyl-CoA (R08093, EC 4.2.1.17). Catalysed by enoyl-CoA hydratase: HU754_015430; 3-hydroxyacyl-CoA dehydrogenase / enoyl-CoA hydratase / 3-hydroxybutyryl-CoA epimerase: HU754_010275; 3-hydroxyacyl-CoA dehydrogenase / enoyl-CoA hydratase / 3-hydroxybutyryl-CoA epimerase / enoyl-CoA isomerase: fadB (HU754_020640).
3-Hydroxy-5-methylhex-4-enoyl-CoA => 5-Methyl-3-oxo-4-hexenoyl-CoA. 3-Hydroxy-5-methylhex-4-enoyl-CoA + NAD+ <=> 5-Methyl-3-oxo-4-hexenoyl-CoA + NADH + H+ (R08094, EC 1.1.1.35). Catalysed by 3-hydroxyacyl-CoA dehydrogenase / enoyl-CoA hydratase / 3-hydroxybutyryl-CoA epimerase: HU754_010275; 3-hydroxyacyl-CoA dehydrogenase / enoyl-CoA hydratase / 3-hydroxybutyryl-CoA epimerase / enoyl-CoA isomerase: fadB.
5-Methyl-3-oxo-4-hexenoyl-CoA => 3-Methylcrotonyl-CoA. 5-Methyl-3-oxo-4-hexenoyl-CoA + CoA <=> 3-Methylcrotonyl-CoA + Acetyl-CoA (R08095, EC 2.3.1.16). Catalysed by acetyl-CoA acyltransferase: fadA, HU754_021645.
cis-2-Methyl-5-isopropylhexa-2,5-dienoyl-CoA => 3-Hydroxy-2,6-dimethyl-5-methylene-heptanoyl-CoA. cis-2-Methyl-5-isopropylhexa-2,5-dienoyl-CoA + H2O <=> 3-Hydroxy-2,6-dimethyl-5-methylene-heptanoyl-CoA (R06411, EC 4.2.1.17). Catalysed by enoyl-CoA hydratase: HU754_015430; 3-hydroxyacyl-CoA dehydrogenase / enoyl-CoA hydratase / 3-hydroxybutyryl-CoA epimerase: HU754_010275; 3-hydroxyacyl-CoA dehydrogenase / enoyl-CoA hydratase / 3-hydroxybutyryl-CoA epimerase / enoyl-CoA isomerase: fadB.
trans-2-Methyl-5-isopropylhexa-2,5-dienoyl-CoA => 3-Hydroxy-2,6-dimethyl-5-methylene-heptanoyl-CoA. trans-2-Methyl-5-isopropylhexa-2,5-dienoyl-CoA + H2O <=> 3-Hydroxy-2,6-dimethyl-5-methylene-heptanoyl-CoA (R06412, EC 4.2.1.17). Catalysed by enoyl-CoA hydratase: HU754_015430; 3-hydroxyacyl-CoA dehydrogenase / enoyl-CoA hydratase / 3-hydroxybutyryl-CoA epimerase: HU754_010275; 3-hydroxyacyl-CoA dehydrogenase / enoyl-CoA hydratase / 3-hydroxybutyryl-CoA epimerase / enoyl-CoA isomerase: fadB.
Links (R)-(+)-Citronellal and Citronellate. (R)-(+)-Citronellal + NAD+ + H2O <=> Citronellate + NADH + H+ (R08087, EC 1.2.1.-). Catalysed by citronellol/citronellal dehydrogenase: HU754_020975; citronellol/citronellal dehydrogenase: HU754_027865.
Citronellate => Citronellyl-CoA. Citronellate + CoA + ATP <=> Citronellyl-CoA + AMP + Diphosphate (R08088, EC 6.2.1.-). Catalysed by citronellyl-CoA synthetase: HU754_010215.
Citronellyl-CoA => Geranoyl-CoA. Citronellyl-CoA + Acceptor <=> Geranoyl-CoA + Reduced acceptor (R08089, EC 1.3.99.-). Catalysed by citronellyl-CoA dehydrogenase: atuD (HU754_020985).
Links (S)-(-)-Citronellal and Citronellate. (S)-(-)-Citronellal + NAD+ + H2O <=> Citronellate + NADH + H+ (R08096, EC 1.2.1.-). Catalysed by citronellol/citronellal dehydrogenase: HU754_020975; citronellol/citronellal dehydrogenase: HU754_027865.
Links beta-Citronellol and (R)-(+)-Citronellal. beta-Citronellol + NAD+ <=> (R)-(+)-Citronellal + NADH + H+ (R10125, EC 1.1.1.-). Catalysed by citronellol/citronellal dehydrogenase: HU754_020975; citronellol/citronellal dehydrogenase: HU754_027865.
Links (-)-Citronellol and (S)-(-)-Citronellal. (-)-Citronellol + NAD+ <=> (S)-(-)-Citronellal + NADH + H+ (R10126, EC 1.1.1.-). Catalysed by citronellol/citronellal dehydrogenase: HU754_020975; citronellol/citronellal dehydrogenase: HU754_027865.
